Path2Models BMID000000140971: Valine, leucine and isoleucine degradation
Organism: Neurospora crassa (strain ATCC 24698 / 74-OR23-1A / CBS 708.71 / DSM 1257 / FGSC 987)
33 reactions and 33 genes.
The model assigns no subsystems; reactions are grouped by the KEGG pathway of their KEGG reaction, so a group may be only a fragment of its pathway. Arrows are two-way because the pipeline did not curate directions.

1. succinyl-CoA:acetoacetate CoA-transferase (MNXR3946_i), EC 2.8.3.5
   acetoacetate + succinyl-CoA(5-) <-> acetoacetyl-CoA(4-) + succinate(2-)  (intracellular)
   Genes: NCU06881 or NCU08145

2. Acetyl-CoA:acetyl-CoA C-acetyltransferase (MNXR341_i), EC 2.3.1.16, 2.3.1.9
   CoA + acetoacetyl-CoA(4-) <-> 2 acetyl-CoA(4-)  (intracellular)
   Genes: NCU02571 or NCU09732

3. acetyl-CoA:acetoacetyl-CoA C-acetyltransferase (thioester-hydrolysing, carboxymethyl-forming) (MNXR2982_i), EC 2.3.3.10, 4.1.3.5
   H(+) + CoA + (3S)-3-hydroxy-3-methylglutaryl-CoA(5-) <-> acetoacetyl-CoA(4-) + H2O + acetyl-CoA(4-)  (intracellular)
   Genes: NCU03922

4. (S)-3-hydroxy-3-methylglutaryl-CoA acetoacetate-lyase (acetyl-CoA-forming) (MNXR2984_i), EC 4.1.3.4
   acetoacetate + acetyl-CoA(4-) <-> (3S)-3-hydroxy-3-methylglutaryl-CoA(5-)  (intracellular)
   Genes: NCU05419

5. acetyl-CoA:propanoyl-CoA 2-C-acetyltransferase (MNXR342_i), EC 2.3.1.16, 2.3.1.9
   CoA + 2-methylacetoacetyl-CoA(4-) <-> acetyl-CoA(4-) + propionyl-CoA(4-)  (intracellular)
   Genes: NCU04796 or NCU05558 or NCU10691

6. (S)-Methylmalonate semialdehyde:NAD+ oxidoreductase (CoA-propanoylating) (MNXR3609_i), EC 1.2.1.27
   CoA + NAD(+) + (S)-methylmalonate semialdehyde <-> NADH(2-) + CO(2) + propionyl-CoA(4-)  (intracellular)
   Genes: NCU09266

7. R07603 (MNXR60447_i), EC 1.2.4.4
   2 H(+) + (S)-3-methyl-2-oxovalerate + Thiamine diphosphate <-> CO(2) + 2-Methyl-1-hydroxybutyl-TPP  (intracellular)
   Genes: NCU03913 or NCU09864 or NCU02407 or NCU02704

8. R07604 (MNXR60448_i), EC 1.2.4.4
   H(+) + [Dihydrolipoyllysine-residue (2-methylpropanoyl)transferase] S-(2-methylbutanoyl)dihydrolipoyllysine + Thiamine diphosphate <-> 2-Methyl-1-hydroxybutyl-TPP + Enzyme N6-(lipoyl)lysine  (intracellular)
   Genes: NCU03913 or NCU09864 or NCU02407 or NCU02704

9. enzyme N6-(dihydrolipoyl)lysine:NAD+ oxidoreductase (MNXR60456_i), EC 1.8.1.4
   H(+) + NADH(2-) + Enzyme N6-(lipoyl)lysine <-> dihydrolipoylprotein + NAD(+)  (intracellular)
   Genes: NCU02407 or NCU02438 or tca-7 or NCU02704 or NCU03913 or NCU09864 or ilv-5 or ace-3 or ace-2 or ace-4

10. (S)-2-methylbutanoyl-CoA:enzyme N6-(dihydrolipoyl)lysine S-(2-methylbutanoyl)transferase (MNXR59455_i), EC 2.3.1.168
   dihydrolipoylprotein + 2-methylbutanoyl-CoA <-> CoA + [Dihydrolipoyllysine-residue (2-methylpropanoyl)transferase] S-(2-methylbutanoyl)dihydrolipoyllysine  (intracellular)
   Genes: NCU02704 or NCU02407 or NCU03913 or NCU09864

11. 2-methylpropanoyl-CoA:enzyme N6-(dihydrolipoyl)lysine S-(2-methylpropanoyl)transferase (MNXR15106_i), EC 2.3.1.168
   dihydrolipoylprotein + isobutyryl-CoA <-> CoA + [Dihydrolipoyllysine-residue (2-methylpropanoyl)transferase] S-(2-methylpropanoyl)dihydrolipoyllysine  (intracellular)
   Genes: NCU02704

12. R07600 (MNXR60444_i), EC 1.2.4.4
   H(+) + [Dihydrolipoyllysine-residue (2-methylpropanoyl)transferase] S-(2-methylpropanoyl)dihydrolipoyllysine + Thiamine diphosphate <-> 2-Methyl-1-hydroxypropyl-TPP + Enzyme N6-(lipoyl)lysine  (intracellular)
   Genes: NCU03913 or NCU09864

13. R07599 (MNXR60443_i), EC 1.2.4.4
   2 H(+) + 3-methyl-2-oxobutanoate + Thiamine diphosphate <-> CO(2) + 2-Methyl-1-hydroxypropyl-TPP  (intracellular)
   Genes: NCU03913 or NCU09864

14. R07601 (MNXR60445_i), EC 1.2.4.4
   2 H(+) + 4-methyl-2-oxopentanoate + Thiamine diphosphate <-> CO(2) + 3-Methyl-1-hydroxybutyl-TPP  (intracellular)
   Genes: NCU03913 or NCU09864

15. R07602 (MNXR60446_i), EC 1.2.4.4
   H(+) + [Dihydrolipoyllysine-residue (2-methylpropanoyl)transferase] S-(3-methylbutanoyl)dihydrolipoyllysine + Thiamine diphosphate <-> 3-Methyl-1-hydroxybutyl-TPP + Enzyme N6-(lipoyl)lysine  (intracellular)
   Genes: NCU03913 or NCU09864

16. 3-methylbutanoyl-CoA:enzyme N6-(dihydrolipoyl)lysine S-(3-methylbutanoyl)transferase (MNXR15557_i), EC 2.3.1.168
   dihydrolipoylprotein + isovaleryl-CoA <-> CoA + [Dihydrolipoyllysine-residue (2-methylpropanoyl)transferase] S-(3-methylbutanoyl)dihydrolipoyllysine  (intracellular)
   Genes: NCU02704

17. (S)-Methylmalonate semialdehyde:NAD+ oxidoreductase (MNXR15472_i), EC 1.2.1.3
   H2O + NAD(+) + (S)-methylmalonate semialdehyde <-> 2 H(+) + NADH(2-) + methylmalonate(2-)  (intracellular)
   Genes: NCU03415

18. 3-Hydroxy-2-methylpropanoate:NAD+ oxidoreductase (MNXR2960_i), EC 1.1.1.31, 1.1.1.35
   3-hydroxy-2-isobutyrate + NAD(+) <-> H(+) + NADH(2-) + (S)-methylmalonate semialdehyde  (intracellular)
   Genes: NCU06559 or NCU10110

19. L-3-amino-isobutanoate:2-oxoglutarate aminotransferase (MNXR30457_i), EC 2.6.1.22
   2-oxoglutarate + (S)-3-aminoisobutyric acid zwitterion <-> L-glutamate + (S)-methylmalonate semialdehyde  (intracellular)
   Genes: NCU08998

20. L-Valine:2-oxoglutarate aminotransferase (MNXR32586_i), EC 2.6.1.42, 2.6.1.6
   3-methyl-2-oxobutanoate + L-glutamate <-> L-valine zwitterion + 2-oxoglutarate  (intracellular)
   Genes: NCU00792 or ilv-6

21. L-Isoleucine:2-oxoglutarate aminotransferase (MNXR31743_i), EC 2.6.1.42, 2.6.1.67
   2-oxoglutarate + L-isoleucine zwitterion <-> (S)-3-methyl-2-oxovalerate + L-glutamate  (intracellular)
   Genes: NCU00792 or ilv-6

22. L-Isoleucine:oxygen oxidoreductase (deaminating) (MNXR5949_i), EC 1.4.3.2
   H2O + L-isoleucine zwitterion + dioxygen <-> NH4(+) + hydrogen peroxide + (S)-3-methyl-2-oxovalerate  (intracellular)
   Genes: NCU00792 or ilv-6

23. L-leucine:NAD+ oxidoreductase (deaminating) (MNXR5732_i), EC 1.4.1.9
   H(+) + NADH(2-) + NH4(+) + 4-methyl-2-oxopentanoate <-> L-leucine zwitterion + H2O + NAD(+)  (intracellular)
   Genes: NCU00792 or ilv-6

24. L-Leucine:2-oxoglutarate aminotransferase (MNXR31792_i), EC 2.6.1.42, 2.6.1.6, 2.6.1.67
   4-methyl-2-oxopentanoate + L-glutamate <-> L-leucine zwitterion + 2-oxoglutarate  (intracellular)
   Genes: NCU00792 or ilv-6

25. L-Valine:NAD+ oxidoreductase(deaminating) (MNXR14818_i), EC 1.4.1.23, 1.4.1.9
   H(+) + NADH(2-) + NH4(+) + 3-methyl-2-oxobutanoate <-> L-valine zwitterion + H2O + NAD(+)  (intracellular)
   Genes: NCU00792 or ilv-6

26. 3-Methylcrotonoyl-CoA:carbon-dioxide ligase (ADP-forming) (MNXR35990_i), EC 6.4.1.4
   H(+) + ADP + phosphate + 3-methylglutaconyl-CoA <-> ATP + 3-methylbut-2-enoyl-CoA + bicarbonate  (intracellular)
   Genes: NCU00591 or NCU02127

27. 3-Hydroxyisopentyl-CoA hydro-lyase (MNXR5605_i), EC 4.2.1.17
   H2O + 3-methylbut-2-enoyl-CoA <-> 3-hydroxyisovaleryl-CoA  (intracellular)
   Genes: NCU06448

28. 3-methylbutanoyl-CoA:(acceptor) 2,3-oxidoreductase (MNXR54968_i), EC 1.3.8.4, 1.3.8.7, 1.3.99.10, 1.3.99.3
   H(+) + isovaleryl-CoA + FAD <-> H(+) + FADH2 + 3-methylbut-2-enoyl-CoA  (intracellular)
   Genes: NCU02126 or acd-3 or NCU09885

29. (2S,3S)-3-Hydroxy-2-methylbutanoyl-CoA hydro-liase (MNXR1873_i), EC 4.2.1.17
   H2O + 2-methylbut-2-enoyl-CoA <-> (2S,3S)-3-hydroxy-2-methylbutanoyl-CoA(4-)  (intracellular)
   Genes: NCU06448

30. (S)-3-Hydroxyisobutyryl-CoA hydro-lyase (MNXR32870_i), EC 4.2.1.17
   H2O + methacrylyl-CoA <-> (S)-3-hydroxyisobutyryl-CoA  (intracellular)
   Genes: NCU06448

31. (S)-3-Hydroxyisobutyryl-CoA hydrolase (MNXR32754_i), EC 3.1.2.4
   H2O + (S)-3-hydroxyisobutyryl-CoA <-> H(+) + CoA + 3-hydroxy-2-isobutyrate  (intracellular)
   Genes: NCU03777

32. 2-methylpropanoyl-CoA:(acceptor) 2,3-oxidoreductase (MNXR59384_i), EC 1.3.8.1, 1.3.8.7, 1.3.99.-, 1.3.99.12
   AH2 + methacrylyl-CoA <-> isobutyryl-CoA + an oxidized electron acceptor  (intracellular)
   Genes: acd-3 or NCU09885

33. (S)-2-methylbutanoyl-CoA:acceptor 2,3-oxidoreductase (MNXR57763_i), EC 1.3.8.1, 1.3.8.7, 1.3.99.12, 1.3.99.2, 1.3.99.3
   AH2 + 2-methylbut-2-enoyl-CoA <-> 2-methylbutanoyl-CoA + an oxidized electron acceptor  (intracellular)
   Genes: acd-3 or NCU09885